One subsystem of mmsyn_V5_bmb_sw_exnh3_11 (SystemsBioinformatics/ecmtool), a genome-scale metabolic model of synthetic bacterium JCVI-Syn3A: 45 reactions and 41 genes.
The model file names no subsystems; reactions are grouped by the subsystem or pathway that their identifiers have in BiGG, VMH, KEGG or MetaCyc, so a group may be only a fragment of its pathway.

reaction | equation | compartment | EC | gene rule | PMID
ATPase | ATP [cytosol] + H2O [cytosol] + 3 H+ [cytosol] => ADP [cytosol] + 4 H+ [extracellular space] + Phosphate [cytosol] | several | - | MMSYN1_0789 and MMSYN1_0790 and MMSYN1_0791 and MMSYN1_0792 and MMSYN1_0793 and MMSYN1_0794 and MMSYN1_0795 and MMSYN1_0796 | -
D-glucose transport via PEP:Pyr PTS | D-Glucose [extracellular space] + Phosphoenolpyruvate [cytosol] => D-Glucose 6-phosphate [cytosol] + Pyruvate [cytosol] | several | - | MMSYN1_0233 and MMSYN1_0694 and MMSYN1_0234 and MMSYN1_0779 | -
ACt | Acetate [cytosol] + H+ [cytosol] => Acetate [extracellular space] + H+ [extracellular space] | several | - | - | -
FAt | fatty acid [extracellular space] => fatty acid [cytosol] | several | - | - | -
CHOLt | cholesterol [extracellular space] => cholesterol [cytosol] | several | - | - | -
TAGt | triacylglycerol [extracellular space] => triacylglycerol [cytosol] | several | - | - | -
RIBFLVabc | ATP [cytosol] + H2O [cytosol] + riboflavin [extracellular space] => ADP [cytosol] + H+ [cytosol] + Phosphate [cytosol] + Riboflavin [cytosol] | several | - | MMSYN1_0641 and MMSYN1_0642 and MMSYN1_0643 and MMSYN1_0877 | -
P5Pabc | ATP [cytosol] + H2O [cytosol] + pyridoxal phosphate [extracellular space] => ADP [cytosol] + H+ [cytosol] + Phosphate [cytosol] + pyridoxal phosphate [cytosol] | several | - | MMSYN1_0641 and MMSYN1_0642 and MMSYN1_0643 and MMSYN1_0345 | -
5FTHFabc | 5-formyltetrahydrofolate [extracellular space] + ATP [cytosol] + H2O [cytosol] => 5-Formyltetrahydrofolate [cytosol] + ADP [cytosol] + H+ [cytosol] + Phosphate [cytosol] | several | - | MMSYN1_0641 and MMSYN1_0642 and MMSYN1_0643 and MMSYN1_0822 | -
COAabc | ATP [cytosol] + CoA [extracellular space] + H2O [cytosol] => ADP [cytosol] + CoA [cytosol] + H+ [cytosol] + Phosphate [cytosol] | several | - | MMSYN1_0641 and MMSYN1_0642 and MMSYN1_0643 and MMSYN1_0836 | -
THMPPabc | ATP [cytosol] + H2O [cytosol] + thiamin diphosphate [extracellular space] => ADP [cytosol] + H+ [cytosol] + Phosphate [cytosol] + thiamin diphosphate [cytosol] | several | - | MMSYN1_0706 and MMSYN1_0707 and MMSYN1_0708 | -
SPRMabc | ATP [cytosol] + H2O [cytosol] + spermine [extracellular space] => ADP [cytosol] + H+ [cytosol] + Phosphate [cytosol] + spermine [cytosol] | several | - | MMSYN1_0195 and MMSYN1_0196 and MMSYN1_0197 | -
DCYTabc | ATP [cytosol] + Deoxycytidine [extracellular space] + H2O [cytosol] => ADP [cytosol] + Deoxycytidine [cytosol] + H+ [cytosol] + Phosphate [cytosol] | several | - | MMSYN1_0008 and MMSYN1_0009 and MMSYN1_0010 and MMSYN1_0011 | -
DURIabc | ATP [cytosol] + Deoxyuridine [extracellular space] + H2O [cytosol] => ADP [cytosol] + Deoxyuridine [cytosol] + H+ [cytosol] + Phosphate [cytosol] | several | - | MMSYN1_0008 and MMSYN1_0009 and MMSYN1_0010 and MMSYN1_0011 | -
THMDabc | ATP [cytosol] + H2O [cytosol] + Thymidine [extracellular space] => ADP [cytosol] + H+ [cytosol] + Phosphate [cytosol] + Thymidine [cytosol] | several | - | MMSYN1_0008 and MMSYN1_0009 and MMSYN1_0010 and MMSYN1_0011 | -
ADNabc | Adenosine [extracellular space] + ATP [cytosol] + H2O [cytosol] => Adenosine [cytosol] + ADP [cytosol] + H+ [cytosol] + Phosphate [cytosol] | several | - | MMSYN1_0008 and MMSYN1_0009 and MMSYN1_0010 and MMSYN1_0011 | -
DADNabc | ATP [cytosol] + Deoxyadenosine [extracellular space] + H2O [cytosol] => ADP [cytosol] + Deoxyadenosine [cytosol] + H+ [cytosol] + Phosphate [cytosol] | several | - | MMSYN1_0008 and MMSYN1_0009 and MMSYN1_0010 and MMSYN1_0011 | -
GSNabc | ATP [cytosol] + Guanosine [extracellular space] + H2O [cytosol] => ADP [cytosol] + Guanosine [cytosol] + H+ [cytosol] + Phosphate [cytosol] | several | - | MMSYN1_0008 and MMSYN1_0009 and MMSYN1_0010 and MMSYN1_0011 | -
DGSNabc | ATP [cytosol] + Deoxyguanosine [extracellular space] + H2O [cytosol] => ADP [cytosol] + Deoxyguanosine [cytosol] + H+ [cytosol] + Phosphate [cytosol] | several | - | MMSYN1_0008 and MMSYN1_0009 and MMSYN1_0010 and MMSYN1_0011 | -
Uracil transport in via proton symport | H+ [extracellular space] + Uracil [extracellular space] => H+ [cytosol] + Uracil [cytosol] | several | - | - | -
Magnesium transport via ABC system | ATP [cytosol] + H2O [cytosol] + Magnesium [extracellular space] => ADP [cytosol] + H+ [cytosol] + Magnesium [cytosol] + Phosphate [cytosol] | several | 3.6.3.2 | MMSYN1_0787 | -
CLt | Chloride [extracellular space] => Chloride [cytosol] | several | - | - | -
Phosphate transport via ABC system | ATP [cytosol] + H2O [cytosol] + Phosphate [extracellular space] => ADP [cytosol] + H+ [cytosol] + 2 Phosphate [cytosol] | several | 3.6.3.27 | MMSYN1_0425 and MMSYN1_0426 and MMSYN1_0427 | -
LYS4abc | ATP [cytosol] + H2O [cytosol] + Tetra-L-lysine [extracellular space] => ADP [cytosol] + H+ [cytosol] + Tetra-L-lysine [cytosol] + Phosphate [cytosol] | several | - | MMSYN1_0165 and MMSYN1_0166 and MMSYN1_0167 and MMSYN1_0168 and MMSYN1_0169 | -
PRO4abc | ATP [cytosol] + H2O [cytosol] + Tetra-L-proline [extracellular space] => ADP [cytosol] + H+ [cytosol] + Phosphate [cytosol] + Tetra-L-proline [cytosol] | several | - | MMSYN1_0165 and MMSYN1_0166 and MMSYN1_0167 and MMSYN1_0168 and MMSYN1_0169 | -
PHE4abc | ATP [cytosol] + H2O [cytosol] + Tetra-L-phenylalanine [extracellular space] => ADP [cytosol] + H+ [cytosol] + Tetra-L-phenylalanine [cytosol] + Phosphate [cytosol] | several | - | MMSYN1_0165 and MMSYN1_0166 and MMSYN1_0167 and MMSYN1_0168 and MMSYN1_0169 | -
THR4abc | ATP [cytosol] + H2O [cytosol] + Tetra-L-threonine [extracellular space] => ADP [cytosol] + H+ [cytosol] + Phosphate [cytosol] + Tetra-L-threonine [cytosol] | several | - | MMSYN1_0165 and MMSYN1_0166 and MMSYN1_0167 and MMSYN1_0168 and MMSYN1_0169 | -
TRP4abc | ATP [cytosol] + H2O [cytosol] + Tetra-L-tryptophan [extracellular space] => ADP [cytosol] + H+ [cytosol] + Phosphate [cytosol] + Tetra-L-tryptophan [cytosol] | several | - | MMSYN1_0165 and MMSYN1_0166 and MMSYN1_0167 and MMSYN1_0168 and MMSYN1_0169 | -
TYR4abc | ATP [cytosol] + H2O [cytosol] + Tetra-L-tyrosine [extracellular space] => ADP [cytosol] + H+ [cytosol] + Phosphate [cytosol] + Tetra-L-tyrosine [cytosol] | several | - | MMSYN1_0165 and MMSYN1_0166 and MMSYN1_0167 and MMSYN1_0168 and MMSYN1_0169 | -
VAL4abc | ATP [cytosol] + H2O [cytosol] + Tetra-L-valine [extracellular space] => ADP [cytosol] + H+ [cytosol] + Phosphate [cytosol] + Tetra-L-valine [cytosol] | several | - | MMSYN1_0165 and MMSYN1_0166 and MMSYN1_0167 and MMSYN1_0168 and MMSYN1_0169 | -
SER4abc | ATP [cytosol] + H2O [cytosol] + Tetra-L-serine [extracellular space] => ADP [cytosol] + H+ [cytosol] + Phosphate [cytosol] + Tetra-L-serine [cytosol] | several | - | MMSYN1_0165 and MMSYN1_0166 and MMSYN1_0167 and MMSYN1_0168 and MMSYN1_0169 | -
MET4abc | ATP [cytosol] + H2O [cytosol] + Tetra-L-methionine [extracellular space] => ADP [cytosol] + H+ [cytosol] + Tetra-L-methionine [cytosol] + Phosphate [cytosol] | several | - | MMSYN1_0165 and MMSYN1_0166 and MMSYN1_0167 and MMSYN1_0168 and MMSYN1_0169 | -
ASPt2pr | L-Aspartate [extracellular space] + 2 H+ [extracellular space] => L-Aspartate [cytosol] + 2 H+ [cytosol] | several | - | MMSYN1_0886 | -
GLUt2pr | L-Glutamate [extracellular space] + 2 H+ [extracellular space] => L-Glutamate [cytosol] + 2 H+ [cytosol] | several | - | MMSYN1_0886 | -
ISOt2r | H+ [extracellular space] + L-Isoleucine [extracellular space] => H+ [cytosol] + L-Isoleucine [cytosol] | several | - | MMSYN1_0876 or MMSYN1_0878 | -
L asparagine reversible transport via proton symport | L-Asparagine [extracellular space] + H+ [extracellular space] => L-Asparagine [cytosol] + H+ [cytosol] | several | - | MMSYN1_0876 or MMSYN1_0878 | -
L leucine reversible transport via proton symport | H+ [extracellular space] + L-Leucine [extracellular space] => H+ [cytosol] + L-Leucine [cytosol] | several | - | MMSYN1_0876 or MMSYN1_0878 | -
L histidine reversible transport via proton symport | H+ [extracellular space] + L-Histidine [extracellular space] => H+ [cytosol] + L-Histidine [cytosol] | several | - | MMSYN1_0876 or MMSYN1_0878 | -
L phenylalanine reversible transport via proton symport | H+ [extracellular space] + L-Phenylalanine [extracellular space] => H+ [cytosol] + L-Phenylalanine [cytosol] | several | - | MMSYN1_0876 or MMSYN1_0878 | -
L threonine reversible transport via proton symport | H+ [extracellular space] + L-Threonine [extracellular space] => H+ [cytosol] + L-Threonine [cytosol] | several | - | MMSYN1_0876 or MMSYN1_0878 | -
L tryptophan reversible transport via proton symport | H+ [extracellular space] + L-Tryptophan [extracellular space] => H+ [cytosol] + L-Tryptophan [cytosol] | several | - | MMSYN1_0876 or MMSYN1_0878 | -
L tyrosine reversible transport via proton symport | H+ [extracellular space] + L-Tyrosine [extracellular space] => H+ [cytosol] + L-Tyrosine [cytosol] | several | - | MMSYN1_0876 or MMSYN1_0878 | -
L valine reversible transport via proton symport | H+ [extracellular space] + L-Valine [extracellular space] => H+ [cytosol] + L-Valine [cytosol] | several | - | MMSYN1_0876 or MMSYN1_0878 | -
L serine reversible transport via proton symport | H+ [extracellular space] + L-Serine [extracellular space] => H+ [cytosol] + L-Serine [cytosol] | several | - | MMSYN1_0876 or MMSYN1_0878 | -
NH3t | NH3 [extracellular space] <=> NH3 [cytosol] | several | - | - | -

Subsystem: Transport